Pathway: D-Amino acid metabolism - Thiosulfatimonas sediminis
KEGG pathway tse00470
Organism: Thiosulfatimonas sediminis (Prokaryotes > Bacteria > other Gammaproteobacteria > Thiosulfatimonas)
Projected from a reference pathway through KEGG orthologs, so not all of it need apply to this organism.
Class: Metabolism > Metabolism of other amino acids

## Reactions
- L-Alanine <=> D-Alanine (R00401, EC 5.1.1.1). Catalysed by alanine racemase: alr1 (THMIRHAS_13510).
- D-Alanine => D-Alanyl-D-alanine. ATP + 2 D-Alanine <=> ADP + Orthophosphate + D-Alanyl-D-alanine (R01150, EC 6.3.2.4). Catalysed by D-alanine-D-alanine ligase: ddlB (THMIRHAS_19000).
- D-Glutamate => UDP-N-acetylmuramoyl-L-alanyl-D-glutamate. ATP + UDP-N-acetylmuramoyl-L-alanine + D-Glutamate <=> ADP + Orthophosphate + UDP-N-acetylmuramoyl-L-alanyl-D-glutamate (R02783, EC 6.3.2.9). Catalysed by UDP-N-acetylmuramoylalanine--D-glutamate ligase: murD (THMIRHAS_19270).
- L-Glutamate <=> D-Glutamate (R00260, EC 5.1.1.3). Catalysed by glutamate racemase: murI (THMIRHAS_17710).
- LL-2,6-Diaminoheptanedioate <=> meso-2,6-Diaminoheptanedioate (R02735, EC 5.1.1.7). Catalysed by diaminopimelate epimerase: dapF (THMIRHAS_04400).
- meso-2,6-Diaminoheptanedioate => L-Lysine. meso-2,6-Diaminoheptanedioate <=> L-Lysine + CO2 (R00451, EC 4.1.1.20). Catalysed by diaminopimelate decarboxylase: lysA (THMIRHAS_21530).
